IMP biosynthesis via de novo pathway in Alkalihalobacillus alcalophilus ATCC 27647 = CGMCC 1.3604

Class: Purine metabolism. Proteins placed by automatic annotation (unreviewed entries).

Sub-pathway: IMP from 5-formamido-1-(5-phospho-D-ribosyl)imidazole-4-carboxamide
Step 1 of 1: IMP cyclohydrolase (EC 3.5.4.10); phosphoribosylaminoimidazolecarboxamide formyltransferase (EC 2.1.2.3). Genes: purH (BALCAV_0213215, A0A094WGM7)
  IMP + H2O = 5-formamido-1-(5-phospho-D-ribosyl)imidazole-4-carboxamide [RHEA:18445]
  (6R)-10-formyltetrahydrofolate + 5-amino-1-(5-phospho-beta-D-ribosyl)imidazole-4-carboxamide = 5-formamido-1-(5-phospho-D-ribosyl)imidazole-4-carboxamide + (6S)-5,6,7,8-tetrahydrofolate [RHEA:22192]

Sub-pathway: N(1)-(5-phospho-D-ribosyl)glycinamide from 5-phospho-alpha-D-ribose 1-diphosphate
Step 1 of 2: amidophosphoribosyltransferase (EC 2.4.2.14). Genes: purF (BALCAV_0213230, A0A094YTV8)
  5-phospho-beta-D-ribosylamine + L-glutamate + diphosphate = 5-phospho-alpha-D-ribose 1-diphosphate + L-glutamine + H2O [RHEA:14905]
Step 2 of 2: phosphoribosylamine--glycine ligase (EC 6.3.4.13). Genes: purD (BALCAV_0213210, A0A094WLT3)
  5-phospho-beta-D-ribosylamine + glycine + ATP = N(1)-(5-phospho-beta-D-ribosyl)glycinamide + ADP + phosphate + H(+) [RHEA:17453]

Sub-pathway: N(2)-formyl-N(1)-(5-phospho-D-ribosyl)glycinamide from N(1)-(5-phospho-D-ribosyl)glycinamide (10-formyl THF route)
Step 1 of 1: phosphoribosylglycinamide formyltransferase 1 (EC 2.1.2.2). Genes: purN (BALCAV_0213220, A0A094XDQ3)
  N(1)-(5-phospho-beta-D-ribosyl)glycinamide + (6R)-10-formyltetrahydrofolate = N(2)-formyl-N(1)-(5-phospho-beta-D-ribosyl)glycinamide + (6S)-5,6,7,8-tetrahydrofolate + H(+) [RHEA:15053]

Sub-pathway: 5-amino-1-(5-phospho-D-ribosyl)imidazole from N(2)-formyl-N(1)-(5-phospho-D-ribosyl)glycinamide
Step 1 of 2: phosphoribosylformylglycinamidine synthase (EC 6.3.5.3). Genes: purL (BALCAV_0213235, A0A094WLT8), purS (BALCAV_0213245, A0A094XDQ8)
  N(2)-formyl-N(1)-(5-phospho-beta-D-ribosyl)glycinamide + L-glutamine + ATP + H2O = 2-formamido-N(1)-(5-O-phospho-beta-D-ribosyl)acetamidine + L-glutamate + ADP + phosphate + H(+) [RHEA:17129]
Step 1 of 2: phosphoribosylformylglycinamidine synthase (EC 6.3.5.3); glutaminase (EC 3.5.1.2). Genes: purQ (BALCAV_0213240, A0A094WGN1)
  N(2)-formyl-N(1)-(5-phospho-beta-D-ribosyl)glycinamide + L-glutamine + ATP + H2O = 2-formamido-N(1)-(5-O-phospho-beta-D-ribosyl)acetamidine + L-glutamate + ADP + phosphate + H(+) [RHEA:17129]
  L-glutamine + H2O = L-glutamate + NH4(+) [RHEA:15889]
Step 2 of 2: phosphoribosylformylglycinamidine cyclo-ligase (EC 6.3.3.1). Genes: purM (BALCAV_0213225, A0A094WJ95)
  2-formamido-N(1)-(5-O-phospho-beta-D-ribosyl)acetamidine + ATP = 5-amino-1-(5-phospho-beta-D-ribosyl)imidazole + ADP + phosphate + H(+) [RHEA:23032]

Sub-pathway: 5-amino-1-(5-phospho-D-ribosyl)imidazole-4-carboxylate from 5-amino-1-(5-phospho-D-ribosyl)imidazole (N5-CAIR route)
Step 1 of 2: 5-(carboxyamino)imidazole ribonucleotide synthase (EC 6.3.4.18). Genes: purK (BALCAV_0213260, A0A094WLU3)
  5-amino-1-(5-phospho-beta-D-ribosyl)imidazole + hydrogencarbonate + ATP = 5-carboxyamino-1-(5-phospho-D-ribosyl)imidazole + ADP + phosphate + 2 H(+) [RHEA:19317]
Step 2 of 2: 5-(carboxyamino)imidazole ribonucleotide mutase (EC 5.4.99.18). Genes: purE (BALCAV_0213265, A0A094WGN6)
  5-carboxyamino-1-(5-phospho-D-ribosyl)imidazole + H(+) = 5-amino-1-(5-phospho-D-ribosyl)imidazole-4-carboxylate [RHEA:13193]

Sub-pathway: 5-amino-1-(5-phospho-D-ribosyl)imidazole-4-carboxamide from 5-amino-1-(5-phospho-D-ribosyl)imidazole-4-carboxylate
Step 1 of 2: phosphoribosylaminoimidazolesuccinocarboxamide synthase (EC 6.3.2.6). Genes: purC (BALCAV_0213250, A0A094WJA2)
  5-amino-1-(5-phospho-D-ribosyl)imidazole-4-carboxylate + L-aspartate + ATP = (2S)-2-[5-amino-1-(5-phospho-beta-D-ribosyl)imidazole-4-carboxamido]succinate + ADP + phosphate + 2 H(+) [RHEA:22628]
Step 2 of 2: adenylosuccinate lyase (EC 4.3.2.2). Genes: BALCAV_0213255 (A0A094YTW2)
  N(6)-(1,2-dicarboxyethyl)-AMP = fumarate + AMP [RHEA:16853]
  (2S)-2-[5-amino-1-(5-phospho-beta-D-ribosyl)imidazole-4-carboxamido]succinate = 5-amino-1-(5-phospho-beta-D-ribosyl)imidazole-4-carboxamide + fumarate [RHEA:23920]

Sub-pathway: formate from 10-formyl-5,6,7,8-tetrahydrofolate
Step 1 of 1: formyltetrahydrofolate deformylase (EC 3.5.1.10). Genes: purU (BALCAV_0202300, A0A094WRW8)
  (6R)-10-formyltetrahydrofolate + H2O = (6S)-5,6,7,8-tetrahydrofolate + formate + H(+) [RHEA:19833]
